Entner-Doudoroff pathway in Acinetobacter genomosp. 33YU

Class: Carbohydrate metabolism. Proteins placed by automatic annotation (unreviewed entries).

Member: phosphogluconate dehydratase (EC 4.2.1.12). Genes: edd (AC058_07915, A0A1V2UY80)
  6-phospho-D-gluconate = 2-dehydro-3-deoxy-6-phospho-D-gluconate + H2O [RHEA:17277]
